Methionine Metabolism in Corynebacterium nuruki S6 4
Subsystem of EMBL GEMs Corynebacterium nuruki S6 4, a genome-scale metabolic model of Corynebacterium nuruki S6 4. It holds 13 reactions and 15 genes.
The model file names no subsystems; reactions are grouped by the subsystem or pathway that their identifiers have in BiGG, VMH, KEGG or MetaCyc, so a group may be only a fragment of its pathway.

1. Homoserine O trans acetylase, EC 2.3.1.31
   Acetyl-CoA + L-Homoserine ⇌ CoA + O Acetyl L homoserine  (cytosol)
   Genes: WP_010118612.1 or WP_010119823.1

2. Metb1, EC 2.5.1.48
   L-Cysteine + O Acetyl L homoserine → Acetate + L-Cystathionine + H+  (cytosol)

3. Cystathionine b-lyase, EC 4.4.1.8
   L-Cystathionine + H2O → L-Homocysteine + Ammonium + Pyruvate  (cytosol)
   Genes: WP_010119822.1 or WP_010119886.1 or WP_010122408.1

4. Adenosylhomocysteinase, EC 3.3.1.1
   S-Adenosyl-L-homocysteine + H2O ⇌ Adenosine + L-Homocysteine  (cytosol)
   Genes: WP_010119691.1

5. Homocysteine S-methyltransferase, EC 2.1.1.10
   S-Adenosyl-L-methionine + L-Homocysteine → S-Adenosyl-L-homocysteine + H+ + L-Methionine  (cytosol)
   Genes: WP_010118376.1 or WP_010120885.1

6. S-adenosylhomocysteine nucleosidase, EC 3.2.2.9
   S-Adenosyl-L-homocysteine + H2O → Adenine + S-Ribosyl-L-homocysteine  (cytosol)
   Genes: WP_010119856.1

7. Methionine adenosyltransferase, EC 2.5.1.6
   ATP + H2O + L-Methionine → S-Adenosyl-L-methionine + Phosphate + Diphosphate  (cytosol)
   Genes: WP_010118647.1

8. Methionine oxidation (spontaneous)
   Hydrogen peroxide + L-Methionine → H2O + L-Methionine Sulfoxide  (cytosol)
   Genes: none (spontaneous)

9. L-methionine-S-oxide reductase, EC 1.8.4.14
   L-Methionine Sulfoxide + Reduced thioredoxin → H2O + L-Methionine + Oxidized thioredoxin  (cytosol)
   Genes: (WP_010122489.1 and WP_083827057.1) or (WP_010122538.1 and WP_083827057.1)

10. Methionine oxidation 2 (spontaneous)
   Hydrogen peroxide + L-Methionine → H2O + L-methionine-R-sulfoxide  (cytosol)
   Genes: none (spontaneous)

11. L-methionine-R-sulfoxide reductase, EC 1.8.4.14
   L-methionine-R-sulfoxide + Reduced thioredoxin → H2O + L-Methionine + Oxidized thioredoxin  (cytosol)
   Genes: WP_010118759.1

12. Methionine synthase, EC 2.1.1.13
   5-Methyltetrahydrofolate + L-Homocysteine → H+ + L-Methionine + 5,6,7,8-Tetrahydrofolate  (cytosol)
   Genes: WP_010122087.1

13. METS, EC 2.1.1.13
   5-Methyltetrahydrofolate + L-Homocysteine → L-Methionine + 5,6,7,8-Tetrahydrofolate  (cytosol)
   Genes: WP_010122087.1

Genes: WP_010119691.1, WP_010119856.1, WP_010119822.1, WP_010119886.1, WP_010122408.1, WP_010118376.1, WP_010120885.1, WP_010118612.1, WP_010119823.1, WP_010118647.1, WP_010122087.1, WP_010122489.1, WP_083827057.1, WP_010122538.1, WP_010118759.1